Organism: Capsicum annuum
Source: MapMan bin assignment (PLAZA 5.0)

Genes assigned to this bin (5):
CAN.G1012.7, CAN.G1538.9, CAN.G375.87, CAN.G833.1, CAN.G833.2

MapMan bin: Cell wall organisation > cellulose > cellulose synthase complex (CSC) > secondary cell wall CSC > regulatory protein (TED)
Identifier: 21.1.1.5.1
Parent bin: Cell wall organisation > cellulose > cellulose synthase complex (CSC) > secondary cell wall CSC
